Carbohydrate-active enzymes of one genome, by CAZy family (locus or protein name [GenBank protein]).
Glycoside Hydrolases (GH) in 85 proteins; GlycosylTransferases (GT) in 115 proteins; Carbohydrate Esterases (CE) in 2 proteins; Auxiliary Activitys (AA) in 13 proteins; Carbohydrate-Binding Modules (CBM) in 19 proteins

GH5 (8): BZL39_H01260 (Zpar0h01260_B) [AQZ14753.1]; BZL39_E04630 (Zpar0e04630_A) [AQZ13124.1]; BZL39_A04270 (Zpar0a04270_B) [AQZ09492.1]; BZL39_E05940 (Zpar0e05940_A) [AQZ13254.1]; BZL39_M01490 (Zpar0m01490_N) (fragment) [AQZ17593.1]; BZL39_E05580 (Zpar0e05580_A) [AQZ13219.1]; BZL39_A03310 (Zpar0a03310_B) [AQZ09396.1]; BZL39_J01350 (Zpar0j01350_A) [AQZ15967.1]
GH13 (1): BZL39_A10070 [AQZ10070.1]
GH13+GH133 (2): BZL39_D00540 (Zpar0d00540_B) [AQZ11999.1]; BZL39_O03800 (Zpar0o03800_A) [AQZ18839.1]
GH15 (2): BZL39_A03270 (Zpar0a03270_B) [AQZ09392.1]; BZL39_E05620 (Zpar0e05620_A) [AQZ13223.1]
GH16 (6): BZL39_J04020 (Zpar0j04020_N) [AQZ16233.1]; BZL39_A07720 (Zpar0a07720_N) [AQZ09837.1]; BZL39_J04010 (Zpar0j04010_N) [AQZ16232.1]; BZL39_F04430 (Zpar0f04430_B) [AQZ13813.1]; BZL39_A07710 (Zpar0a07710_N) [AQZ09836.1]; BZL39_N01920 (Zpar0n01920_A) [AQZ18159.1]
GH17 (6): BZL39_D02410 (Zpar0d02410_B) [AQZ12186.1]; BZL39_A06480 (Zpar0a06480_B) [AQZ09713.1]; BZL39_L01500 (Zpar0l01500_B) [AQZ17083.1]; BZL39_F01160 (Zpar0f01160_A) [AQZ13489.1]; BZL39_C04850 (Zpar0c04850_A) [AQZ11558.1]; BZL39_J05360 (Zpar0j05360_A) [AQZ16367.1]
GH18 (2): BZL39_H02800 (Zpar0h02800_B) [AQZ14904.1]; BZL39_B07190 (Zpar0b07190_A) [AQZ10793.1]
GH18+CBM19 (2): BZL39_K04080 (Zpar0k04080_B) [AQZ16817.1]; BZL39_D06510 (Zpar0d06510_A) [AQZ12589.1]
GH31 (2): BZL39_M04280 (Zpar0m04280_B) [AQZ17870.1]; BZL39_E01710 (Zpar0e01710_A) [AQZ12832.1]
GH32 (2): BZL39_N03390 (Zpar0n03390_A) [AQZ18306.1]; BZL39_F02980 (Zpar0f02980_B) [AQZ13668.1]
GH37 (2): BZL39_J01880 (Zpar0j01880_A) [AQZ16020.1]; BZL39_M02040 (Zpar0m02040_B) [AQZ17647.1]
GH38 (2): BZL39_G03870 (Zpar0g03870_B) [AQZ14372.1]; BZL39_B02760 (Zpar0b02760_A) [AQZ10351.1]
GH47 (6): BZL39_B09830 (Zpar0b09830_A) [AQZ11055.1]; BZL39_P02390 (Zpar0p02390_A) [AQZ19101.1]; BZL39_A09880 (Zpar0a09880_B) [AQZ10051.1]; BZL39_I04150 (Zpar0i04150_B) [AQZ15667.1]; BZL39_H05850 (Zpar0h05850_B) [AQZ15206.1]; BZL39_N04090 (Zpar0n04090_A) [AQZ18376.1]
GH63 (2): BZL39_C04860 (Zpar0c04860_A) [AQZ11559.1]; BZL39_L01510 (Zpar0l01510_B) [AQZ17084.1]
GH65 (2): BZL39_O02410 (Zpar0o02410_A) [AQZ18702.1]; BZL39_I02440 (Zpar0i02440_B) [AQZ15499.1]
GH72 (6): BZL39_M04780 (Zpar0m04780_N) [AQZ17920.1]; BZL39_A02430 (Zpar0a02430_B) [AQZ09309.1]; BZL39_B09240 (Zpar0b09240_A) [AQZ10996.1]; BZL39_A09280 (Zpar0a09280_B) [AQZ09992.1]; BZL39_C07730 (Zpar0c07730_N) [AQZ11842.1]; BZL39_C03260 (Zpar0c03260_A) [AQZ11402.1]
GH72+CBM43 (4): BZL39_E04120 (Zpar0e04120_A) [AQZ13073.1]; BZL39_A04780 (Zpar0a04780_B) [AQZ09543.1]; BZL39_D02390 (Zpar0d02390_B) [AQZ12184.1]; BZL39_F01140 (Zpar0f01140_A) [AQZ13487.1]
GH76 (3): BZL39_O00710 (Zpar0o00710_A) [AQZ18534.1]; BZL39_I00760 (Zpar0i00760_B) [AQZ15333.1]; BZL39_E01190 (Zpar0e01190_A) [AQZ12779.1]
GH81 (4): BZL39_P01520 [AQZ19015.1]; BZL39_J00470 (Zpar0j00470_A) [AQZ15882.1]; BZL39_M00600 (Zpar0m00600_B) [AQZ17509.1]; BZL39_H04980 [AQZ15120.1]
GH85+GH85 (2): BZL39_F01570 (Zpar0f01570_A) [AQZ13530.1]; BZL39_D02850 (Zpar0d02850_B) [AQZ12227.1]
GH132 (5): BZL39_M03930 (Zpar0m03930_B) [AQZ17835.1]; BZL39_C06220 (Zpar0c06220_A) [AQZ11693.1]; BZL39_L02870 (Zpar0l02870_B) [AQZ17216.1]; BZL39_E01370 (Zpar0e01370_A) [AQZ12797.1]; BZL39_I05330 (Zpar0i05330_A) [AQZ15785.1]
GHnc (6): BZL39_B08440 (Zpar0b08440_A) [AQZ10917.1]; BZL39_G00500 (Zpar0g00500_B) [AQZ14031.1]; BZL39_P00450 (Zpar0p00450_A) [AQZ18909.1]; BZL39_F04670 (Zpar0f04670_B) [AQZ13836.1]; BZL39_H01510 (Zpar0h01510_B) [AQZ14777.1]; BZL39_N01680 (Zpar0n01680_A) [AQZ18135.1]
GT1 (6): BZL39_C08700 (Zpar0c08700_A) (fragment) [AQZ11939.1]; BZL39_L05270 (Zpar0l05270_B) (fragment) [AQZ17454.1]; BZL39_N01800 (Zpar0n01800_A) (fragment) [AQZ18147.1]; BZL39_P00900 (Zpar0p00900_A) [AQZ18954.1]; BZL39_G00950 (Zpar0g00950_B) [AQZ14076.1]; BZL39_F04550 (Zpar0f04550_B) [AQZ13824.1]
GT2 (10): BZL39_M02600 (Zpar0m02600_B) [AQZ17703.1]; BZL39_B00850 (Zpar0b00850_A) [AQZ10160.1]; BZL39_J02460 (Zpar0j02460_A) [AQZ16078.1]; BZL39_M02620 (Zpar0m02620_B) [AQZ17705.1]; BZL39_E05100 (Zpar0e05100_A) [AQZ13171.1]; BZL39_J02440 (Zpar0j02440_A) [AQZ16076.1]; BZL39_G05780 (Zpar0g05780_B) [AQZ14560.1]; BZL39_D00550 (Zpar0d00550_B) [AQZ12000.1]; BZL39_A03800 (Zpar0a03800_B) [AQZ09445.1]; BZL39_O03790 (Zpar0o03790_A) [AQZ18838.1]
GT3 (2): BZL39_O01000 (Zpar0o01000_N) [AQZ18563.1]; BZL39_I01050 (Zpar0i01050_N) [AQZ15362.1]
GT4 (5): BZL39_I05080 (Zpar0i05080_A) [AQZ15760.1]; BZL39_E05730 (Zpar0e05730_A) [AQZ13233.1]; BZL39_C01260 (Zpar0c01260_A) [AQZ11205.1]; BZL39_K01170 (Zpar0k01170_B) [AQZ16526.1]; BZL39_M03570 (Zpar0m03570_B) [AQZ17800.1]
GT8 (4): BZL39_M03980 (Zpar0m03980_B) [AQZ17840.1]; BZL39_L03150 (Zpar0l03150_B) [AQZ17244.1]; BZL39_E01420 (Zpar0e01420_A) [AQZ12802.1]; BZL39_C06500 (Zpar0c06500_A) [AQZ11721.1]
GT15 (13): BZL39_L03180 (Zpar0l03180_B) [AQZ17247.1]; BZL39_B06690 (Zpar0b06690_A) [AQZ10743.1]; BZL39_B06500 (Zpar0b06500_A) [AQZ10724.1]; BZL39_K02190 (Zpar0k02190_B) [AQZ16627.1]; BZL39_L02740 (Zpar0l02740_B) [AQZ17204.1]; BZL39_C06070 (Zpar0c06070_A) [AQZ11679.1]; BZL39_D04600 (Zpar0d04600_A) [AQZ12399.1]; BZL39_G03760 (Zpar0g03760_N) [AQZ14361.1]; BZL39_N01320 (Zpar0n01320_A) [AQZ18101.1]; BZL39_H03300 (Zpar0h03300_B) [AQZ14954.1]; BZL39_F05040 (Zpar0f05040_B) [AQZ13870.1]; BZL39_C06530 (Zpar0c06530_A) [AQZ11724.1]; BZL39_B02870 (Zpar0b02870_N) [AQZ10362.1]
GT20 (6): BZL39_F02370 (Zpar0f02370_B) [AQZ13608.1]; BZL39_B03200 (Zpar0b03200_A) [AQZ10395.1]; BZL39_G02070 (Zpar0g02070_A) [AQZ14187.1]; BZL39_B04500 (Zpar0b04500_B) [AQZ10528.1]; BZL39_D03640 (Zpar0d03640_A) [AQZ12305.1]; BZL39_G03430 (Zpar0g03430_B) [AQZ14328.1]
GT22 (8): BZL39_D05220 (Zpar0d05220_A) [AQZ12459.1]; BZL39_K02780 (Zpar0k02780_B) [AQZ16687.1]; BZL39_N02610 (Zpar0n02610_A) [AQZ18228.1]; BZL39_F03740 (Zpar0f03740_B) [AQZ13744.1]; BZL39_C07320 (Zpar0c07320_A) [AQZ11801.1]; BZL39_A02080 (Zpar0a02080_B) [AQZ09274.1]; BZL39_B00490 (Zpar0b00490_A) [AQZ10126.1]; BZL39_G06130 (Zpar0g06130_B) [AQZ14595.1]
GT24 (2): BZL39_F00240 (Zpar0f00240_A) [AQZ13397.1]; BZL39_A00880 (Zpar0a00880_B) [AQZ09155.1]
GT32 (5): BZL39_H03400 (Zpar0h03400_B) [AQZ14964.1]; BZL39_G04420 (Zpar0g04420_B) [AQZ14424.1]; BZL39_B06590 (Zpar0b06590_A) [AQZ10733.1]; BZL39_B02210 (Zpar0b02210_A) [AQZ10296.1]; BZL39_E00290 (Zpar0e00290_A) [AQZ12690.1]
GT33 (2): BZL39_B04250 (Zpar0b04250_A) [AQZ10500.1]; BZL39_G02360 (Zpar0g02360_B) [AQZ14221.1]
GT34 (4): BZL39_H00450 (Zpar0h00450_B) [AQZ14671.1]; BZL39_E06770 (Zpar0e06770_A) [AQZ13337.1]; BZL39_F01800 (Zpar0f01800_A) [AQZ13552.1]; BZL39_D03080 (Zpar0d03080_B) [AQZ12249.1]
GT35 (2): BZL39_B08350 (Zpar0b08350_A) [AQZ10908.1]; BZL39_H01600 (Zpar0h01600_B) [AQZ14786.1]
GT39 (10): BZL39_C00980 (Zpar0c00980_A) [AQZ11177.1]; BZL39_N04310 (Zpar0n04310_A) [AQZ18398.1]; BZL39_I04380 (Zpar0i04380_B) [AQZ15690.1]; BZL39_F00430 (Zpar0f00430_A) [AQZ13416.1]; BZL39_K00890 (Zpar0k00890_B) [AQZ16498.1]; BZL39_C07040 (Zpar0c07040_A) [AQZ11773.1]; BZL39_C05690 (Zpar0c05690_A) [AQZ11641.1]; BZL39_A02360 (Zpar0a02360_B) [AQZ09302.1]; BZL39_D01670 (Zpar0d01670_B) [AQZ12112.1]; BZL39_L02350 (Zpar0l02350_B) [AQZ17165.1]
GT48 (4): BZL39_A04790 (Zpar0a04790_N) [AQZ09544.1]; BZL39_F01150 (Zpar0f01150_A) [AQZ13488.1]; BZL39_D02400 (Zpar0d02400_B) [AQZ12185.1]; BZL39_E04110 (Zpar0e04110_A) [AQZ13072.1]
GT50 (2): BZL39_L02420 (Zpar0l02420_B) [AQZ17172.1]; BZL39_C05760 (Zpar0c05760_A) [AQZ11648.1]
GT57 (4): BZL39_G04810 (Zpar0g04810_B) [AQZ14463.1]; BZL39_C08430 (Zpar0c08430_A) [AQZ11912.1]; BZL39_B01810 (Zpar0b01810_A) [AQZ10256.1]; BZL39_L00890 (Zpar0l00890_B) [AQZ17021.1]
GT58 (2): BZL39_B07810 (Zpar0b07810_A) [AQZ10854.1]; BZL39_H02150 (Zpar0h02150_B) [AQZ14841.1]
GT59 (2): BZL39_L04770 (Zpar0l04770_B) [AQZ17404.1]; BZL39_C02120 (Zpar0c02120_A) [AQZ11291.1]
GT62 (6): BZL39_B03490 (Zpar0b03490_A) [AQZ10424.1]; BZL39_H03540 (Zpar0h03540_B) [AQZ14977.1]; BZL39_B06450 (Zpar0b06450_A) [AQZ10720.1]; BZL39_G03140 (Zpar0g03140_B) [AQZ14299.1]; BZL39_H04950 (Zpar0h04950_B) [AQZ15117.1]; BZL39_P01490 (Zpar0p01490_A) [AQZ19012.1]
GT66 (2): BZL39_C04950 (Zpar0c04950_A) [AQZ11568.1]; BZL39_L01610 (Zpar0l01610_B) [AQZ17094.1]
GT71 (10): BZL39_I02500 (Zpar0i02500_B) [AQZ15505.1]; BZL39_M01870 (Zpar0m01870_B) [AQZ17630.1]; BZL39_B09150 (Zpar0b09150_A) [AQZ10987.1]; BZL39_C08820 [AQZ11950.1]; BZL39_A09190 (Zpar0a09190_B) [AQZ09983.1]; BZL39_E06830 (Zpar0e06830_A) [AQZ13343.1]; BZL39_J01710 (Zpar0j01710_A) [AQZ16003.1]; BZL39_L05320 [AQZ17459.1]; BZL39_H00390 (Zpar0h00390_B) [AQZ14665.1]; BZL39_O02470 (Zpar0o02470_A) [AQZ18708.1]
GT76 (2): BZL39_J01840 (Zpar0j01840_A) [AQZ16016.1]; BZL39_M02000 (Zpar0m02000_B) [AQZ17643.1]
GT91 (2): BZL39_L05080 [AQZ17435.1]; BZL39_D04140 [AQZ12353.1]
CE4 (2): BZL39_D04070 (Zpar0d04070_A) [AQZ12346.1]; BZL39_L05150 (Zpar0l05150_B) [AQZ17442.1]
AA1 (7): BZL39_G00800 (Zpar0g00800_B) [AQZ14061.1]; BZL39_P00750 (Zpar0p00750_A) [AQZ18939.1]; BZL39_P02630 (Zpar0p02630_A) [AQZ19125.1]; BZL39_K00610 (Zpar0k00610_B) [AQZ16470.1]; BZL39_H06090 (Zpar0h06090_B) [AQZ15230.1]; BZL39_B02400 (Zpar0b02400_A) [AQZ10315.1]; BZL39_C00700 (Zpar0c00700_A) [AQZ11149.1]
AA6 (6): BZL39_I01550 (Zpar0i01550_B) [AQZ15411.1]; BZL39_J02070 (Zpar0j02070_A) [AQZ16039.1]; BZL39_A00200 (fragment) [AQZ09088.1]; BZL39_O01510 (Zpar0o01510_A) [AQZ18612.1]; BZL39_E04580 [AQZ13119.1]; BZL39_A04320 [AQZ09497.1]
CBM18+GH16 (4): BZL39_B05390 (Zpar0b05390_A) [AQZ10615.1]; BZL39_P01440 (Zpar0p01440_B) [AQZ19007.1]; BZL39_H04900 (Zpar0h04900_B) [AQZ15112.1]; BZL39_H04600 (Zpar0h04600_B) [AQZ15082.1]
CBM21 (4): BZL39_K03970 (Zpar0k03970_N) [AQZ16806.1]; BZL39_D06400 (Zpar0d06400_N) [AQZ12578.1]; BZL39_H00570 (Zpar0h00570_B) [AQZ14683.1]; BZL39_E06640 (Zpar0e06640_A) [AQZ13324.1]
CBM48 (3): BZL39_L00340 (Zpar0l00340_B) [AQZ16966.1]; BZL39_A03420 (Zpar0a03420_B) [AQZ09407.1]; BZL39_E00700 (Zpar0e00700_A) [AQZ12730.1]
CBM48+GH13 (2): BZL39_I01740 (Zpar0i01740_B) [AQZ15429.1]; BZL39_O01690 (Zpar0o01690_A) [AQZ18630.1]

The entry described above is Zygosaccharomyces parabailii ATCC 60483.